Glycogen biosynthesis in Rhodobacter capsulatus SB 1003

Class: Glycan biosynthesis. Proteins placed by automatic annotation (unreviewed entries).

Member: glucose-1-phosphate adenylyltransferase (EC 2.7.7.27). Genes: glgC (RCAP_rcc01840, D5AUE6)
  alpha-D-glucose 1-phosphate + ATP + H(+) = ADP-alpha-D-glucose + diphosphate [RHEA:12120]
Member: starch synthase (EC 2.4.1.21). Genes: glgA (RCAP_rcc01839, D5AUE5)
  [(1->4)-alpha-D-glucosyl](n) + ADP-alpha-D-glucose = [(1->4)-alpha-D-glucosyl](n+1) + ADP + H(+) [RHEA:18189]
Other members. Genes: glgB (RCAP_rcc01841, D5AUE7)
